Pathway: Ribosome - Halobacterium hubeiense
KEGG pathway hhb03010
Organism: Halobacterium hubeiense (Prokaryotes > Archaea > Methanobacteriota > Halobacterium)
Projected from a reference pathway through KEGG orthologs, so not all of it need apply to this organism.
Class: Genetic Information Processing > Translation

## Genes
* Hhub_rRNA0001: 16S ribosomal RNA [K01977]
* Hhub_rRNA0002: 23S ribosomal RNA [K01980]
* Hhub_rRNA0003: 5S ribosomal RNA [K01985]
* rps1e (Hhub_1846): 30S ribosomal protein S1e [K02984]
* rps4e (Hhub_3162): 30S ribosomal protein S4e [K02987]
* rps6e (Hhub_1047): 30S ribosomal protein S6e [K02991]
* rps8e (Hhub_2999): 30S ribosomal protein S8e [K02995]
* rps17e (Hhub_2864): 30S ribosomal protein S17e [K02962]
* rps19e (Hhub_3313): 30S ribosomal protein S19e [K02966]
* rps24e (Hhub_3345): 30S ribosomal protein S24e [K02974]
* rps27e (Hhub_1772): 30S ribosomal protein S27e [K02978]
* rps31e (Hhub_3344): 30S ribosomal protein S31e [K02977]
* rps28e (Hhub_2780): 30S ribosomal protein S28e [K02979]
* rps2 (Hhub_2768): 30S ribosomal protein S2 [K02967]
* rps3 (Hhub_3168): 30S ribosomal protein S3 [K02982]
* rps4 (Hhub_2759): 30S ribosomal protein S4 [K02986]
* rps5 (Hhub_3154): 30S ribosomal protein S5 [K02988]
* rps7 (Hhub_1254): 30S ribosomal protein S7 [K02992]
* rps8 (Hhub_3159): 30S ribosomal protein S8 [K02994]
* rps9 (Hhub_2764): 30S ribosomal protein S9 [K02996]
* rps10a (Hhub_1261): 30S ribosomal protein S10a [K02946]
* rps11 (Hhub_2760): 30S ribosomal protein S11 [K02948]
* rps12 (Hhub_1253): 30S ribosomal protein S12 [K02950]
* rps13 (Hhub_2758): 30S ribosomal protein S13 [K02952]
* rps14 (Hhub_3160): 30S ribosomal protein S14 [K02954]
* rps15 (Hhub_1843): 30S ribosomal protein S15 [K02956]
* rps17 (Hhub_3165): 30S ribosomal protein S17 [K02961]
* rps19 (Hhub_3170): 30S ribosomal protein S19 [K02965]
* rpl4 (Hhub_3173): 50S ribosomal protein L4 [K02930]
* rpl8e (Hhub_2779): 50S ribosomal protein L8e [K02936]
* rpl16 (Hhub_1294): 50S ribosomal protein L16 [K02866]
* rpl15e (Hhub_1358): 50S ribosomal protein L15e [K02877]
* rpl18e (Hhub_2762): 50S ribosomal protein L18e [K02883]
* rpl19e (Hhub_3156): 50S ribosomal protein L19e [K02885]
* rpl21e (Hhub_2792): 50S ribosomal protein L21e [K02889]
* rpl24e (Hhub_2781): 50S ribosomal protein L24e [K02896]
* rpl31e (Hhub_3617): 50S ribosomal protein L31e [K02910]
* rpl32e (Hhub_3157): 50S ribosomal protein L32e [K02912]
* rpl37e (Hhub_2800): 50S ribosomal protein L37e [K02922]
* rpl43e (Hhub_1395): 50S ribosomal protein L43e [K02921]
* rpl39e (Hhub_3616): 50S ribosomal protein L39e [K02924]
* rpl40e (Hhub_3367): 50S ribosomal protein L40e [K02927]
* rpl42e (Hhub_1771): 50S ribosomal protein L42e [K02929]
* rpl1 (Hhub_2312): 50S ribosomal protein L1 [K02863]
* rpl2 (Hhub_3171): 50S ribosomal protein L2 [K02886]
* rpl3 (Hhub_3174): 50S ribosomal protein L3 [K02906]
* rpl5 (Hhub_3161): 50S ribosomal protein L5 [K02931]
* rpl6 (Hhub_3158): 50S ribosomal protein L6 [K02933]
* rpl10 (Hhub_2311): 50S ribosomal protein L10 [K02864]
* rpl11 (Hhub_2313): 50S ribosomal protein L11 [K02867]
* rpl12 (Hhub_2310): 50S ribosomal protein L12 [K02869]
* rpl13 (Hhub_2763): 50S ribosomal protein L13 [K02871]
* rpl14 (Hhub_3164): 50S ribosomal protein L14 [K02874]
* rpl15 (Hhub_3152): 50S ribosomal protein L15 [K02876]
* rpl18 (Hhub_3155): 50S ribosomal protein L18 [K02881]
* rpl22 (Hhub_3169): 50S ribosomal protein L22 [K02890]
* rpl23 (Hhub_3172): 50S ribosomal protein L23 [K02892]
* rpl24 (Hhub_3163): 50S ribosomal protein L24 [K02895]
* rpl29 (Hhub_3167): 50S ribosomal protein L29 [K02904]
* rpl30 (Hhub_3153): 50S ribosomal protein L30 [K02907]
